7962 (GEMsforTrophicLevels): Transport reactions (part 13 of 24)
Organism: Cyprinus carpio
3913 reactions and 1297 genes.

reaction | equation | compartment | EC | gene rule | PMID
HMR_7918 | 10-formyl-THF-glu(6) [cytosol] → 10-formyl-THF-glu(6) [lysosome] | several | - | - | -
HMR_7923 | 10-formyl-THF-glu(7) [mitochondria] → 10-formyl-THF-glu(7) [cytosol] | several | - | - | -
HMR_7924 | 10-formyl-THF-glu(7) [cytosol] → 10-formyl-THF-glu(7) [lysosome] | several | - | - | -
HMR_7995 | vitamin D2 [cytosol] ⇌ vitamin D2 [mitochondria] | several | - | - | -
HMR_7998 | 25-hydroxyvitamin D2 [cytosol] ⇌ 25-hydroxyvitamin D2 [mitochondria] | several | - | - | -
HMR_8000 | (24R)-24,25-dihydroxycalciol [mitochondria] → (24R)-24,25-dihydroxycalciol [cytosol] | several | - | - | -
HMR_8007 | (24R)-24,25-dihydroxycalciol [cytosol] → (24R)-24,25-dihydroxycalciol [extracellular] | several | - | - | -
HMR_8001 | 24R,25-dihyoxyvitamin D2 [mitochondria] → 24R,25-dihyoxyvitamin D2 [cytosol] | several | - | - | -
HMR_8002 | 24R,25-dihyoxyvitamin D2 [cytosol] → 24R,25-dihyoxyvitamin D2 [extracellular] | several | - | - | -
HMR_8009 | calcidiol [cytosol] ⇌ calcidiol [mitochondria] | several | - | - | -
HMR_8089 | L-3-amino-isobutanoate [mitochondria] → L-3-amino-isobutanoate [cytosol] | several | - | ENSCCRG00000005052 or ENSCCRG00000018395 | -
HMR_8090 | L-3-amino-isobutanoate [cytosol] → L-3-amino-isobutanoate [extracellular] | several | - | - | -
3AIBSYMPt: 3-Amino-Isobutyrate Transport, Sodium Symport | L-3-amino-isobutanoate [extracellular] + 2 Na+ [extracellular] ⇌ L-3-amino-isobutanoate [cytosol] + 2 Na+ [cytosol] | several | - | - | 21501141, 15058382, 18195088
3AIBt1: 3-Amino-Isobutyrate Transport, Proton Symport | H+ [extracellular] + L-3-amino-isobutanoate [extracellular] ⇌ H+ [cytosol] + L-3-amino-isobutanoate [cytosol] | several | - | - | 21501141, 15058382, 18195088
HMR_8120 | pentaglutamyl-folate(THF) [mitochondria] → pentaglutamyl-folate(THF) [cytosol] | several | - | - | -
HMR_8119 | pentaglutamyl-folate(THF) [cytosol] → pentaglutamyl-folate(THF) [lysosome] | several | - | - | -
HMR_8122 | hexaglutamyl-folate(DHF) [mitochondria] → hexaglutamyl-folate(DHF) [cytosol] | several | - | - | -
HMR_8121 | hexaglutamyl-folate(DHF) [cytosol] → hexaglutamyl-folate(DHF) [lysosome] | several | - | - | -
HMR_8124 | hexaglutamyl-folate(THF) [mitochondria] → hexaglutamyl-folate(THF) [cytosol] | several | - | - | -
HMR_8123 | hexaglutamyl-folate(THF) [cytosol] → hexaglutamyl-folate(THF) [lysosome] | several | - | - | -
HMR_8126 | heptaglutamyl-folate(DHF) [mitochondria] → heptaglutamyl-folate(DHF) [cytosol] | several | - | - | -
HMR_8125 | heptaglutamyl-folate(DHF) [cytosol] → heptaglutamyl-folate(DHF) [lysosome] | several | - | - | -
HMR_8128 | heptaglutamyl-folate(THF) [mitochondria] → heptaglutamyl-folate(THF) [cytosol] | several | - | - | -
HMR_8127 | heptaglutamyl-folate(THF) [cytosol] → heptaglutamyl-folate(THF) [lysosome] | several | - | - | -
HMR_8356 | acetaldehyde [cytosol] ⇌ acetaldehyde [mitochondria] | several | - | - | -
HMR_8411 | O2- [cytosol] ⇌ O2- [mitochondria] | several | - | - | -
HMR_8505: HMR 8505 | lactaldehyde [cytosol] ⇌ lactaldehyde [mitochondria] | several | - | - | -
HMR_8510: HMR 8510 | (R)-S-lactoylglutathione [cytosol] ⇌ (R)-S-lactoylglutathione [mitochondria] | several | - | - | -
HMR_8562 | indole-3-acetaldehyde [cytosol] ⇌ indole-3-acetaldehyde [mitochondria] | several | - | - | -
HMR_8614 | cob(II)alamin [cytosol] → cob(II)alamin [mitochondria] | several | - | ENSCCRG00000039106 | -
HMR_8627 | N-acetyl-L-aspartate [mitochondria] → N-acetyl-L-aspartate [cytosol] | several | - | - | -
NACASPt: Transport of N-Acetyl-L-Aspartate | 3 Na+ [cytosol] + N-acetyl-L-aspartate [cytosol] ⇌ 3 Na+ [extracellular] + N-acetyl-L-aspartate [extracellular] | several | - | - | 15836629
HMR_8655 | calcitroic acid [mitochondria] → calcitroic acid [cytosol] | several | - | - | -
HMR_8656 | calcitroic acid [cytosol] → calcitroic acid [extracellular] | several | - | - | -
HMR_8680 | corticosterone [cytosol] ⇌ corticosterone [mitochondria] | several | - | - | -
HMR_8776: HMR 8776 | hydroxypyruvate [cytosol] ⇌ hydroxypyruvate [mitochondria] | several | - | - | -
HMR_8785 | imidazole-4-acetaldehyde [cytosol] ⇌ imidazole-4-acetaldehyde [mitochondria] | several | - | - | -
HMR_8848 | thiocyanate [mitochondria] → thiocyanate [cytosol] | several | - | - | -
HMR_6514 | thiocyanate [cytosol] ⇌ thiocyanate [extracellular] | several | - | - | -
HMR_9174: HMR 9174 | itaconate [cytosol] ⇌ itaconate [mitochondria] | several | - | - | -
HMR_9194 | agmatine [cytosol] ⇌ agmatine [mitochondria] | several | - | - | -
HMR_9675 | glycolate [mitochondria] ⇌ glycolate [cytosol] | several | - | - | -
HMR_7705 | glycolate [cytosol] → glycolate [peroxisome] | several | - | - | -
GLYCLTtd: Diffusion of Glycolate | glycolate [cytosol] ⇌ glycolate [extracellular] | several | - | - | -
HMR_9676 | indoleacetate [mitochondria] ⇌ indoleacetate [cytosol] | several | - | - | -
IND3ACt: Transport of Indole-3-Acetate | indoleacetate [cytosol] ⇌ indoleacetate [extracellular] | several | - | - | -
HMR_9677 | L-1-pyrroline-3-hydroxy-5-carboxylate [mitochondria] ⇌ L-1-pyrroline-3-hydroxy-5-carboxylate [cytosol] | several | - | - | -
HMR_0707 | GO3P [peroxisome] → GO3P [cytosol] | several | - | - | 11275267
HMR_1135: HMR 1135 | 20-COOH-LTB4 [cytosol] ⇌ 20-COOH-LTB4 [peroxisome] | several | - | - | -
HMR_1144 | 5-oxo-6-trans-LTB4 [cytosol] ⇌ 5-oxo-6-trans-LTB4 [peroxisome] | several | - | - | -
HMR_1172 | 3-oxo-10(R)-hydroxy-octadeca-(6E,8E,12Z)-trienoate [cytosol] ⇌ 3-oxo-10(R)-hydroxy-octadeca-(6E,8E,12Z)-trienoate [peroxisome] | several | - | - | -
HMR_1188 | 5-oxo-(6E)-12-epi-LTB4 [cytosol] ⇌ 5-oxo-(6E)-12-epi-LTB4 [peroxisome] | several | - | - | -
HMR_1214 | 3-oxo-10(S)-hydroxy-octadeca-(6E,8E,12Z)-trienoate [cytosol] ⇌ 3-oxo-10(S)-hydroxy-octadeca-(6E,8E,12Z)-trienoate [peroxisome] | several | - | - | -
HMR_1242: HMR 1242 | 20-COOH-10,11-dihydro-LTB4 [cytosol] ⇌ 20-COOH-10,11-dihydro-LTB4 [peroxisome] | several | - | - | -
HMR_1268 | 10,11-dihydro-LTB4-CoA [cytosol] → 10,11-dihydro-LTB4-CoA [peroxisome] | several | - | - | -
HMR_1283: HMR 1283 | 10,11-dihydro-12-epi-LTB4 [cytosol] ⇌ 10,11-dihydro-12-epi-LTB4 [peroxisome] | several | - | - | -
HMR_1286 | leukotriene E4 [cytosol] → leukotriene E4 [peroxisome] | several | - | - | -
HMR_1443 | (R)-mevalonate [cytosol] ⇌ (R)-mevalonate [peroxisome] | several | - | ENSCCRG00000005842 or ENSCCRG00000009823 or ENSCCRG00000048722 or ENSCCRG00000049165 or ENSCCRG00000049175 | 17180682
HMR_2067 | estrone-2,3-quinone [cytosol] ⇌ estrone-2,3-quinone [peroxisome] | several | - | - | -
HMR_2082 | estrone-3,4-quinone [cytosol] ⇌ estrone-3,4-quinone [peroxisome] | several | - | - | -
HMR_2093 | 17beta-estradiol-3,4-quinone [cytosol] ⇌ 17beta-estradiol-3,4-quinone [peroxisome] | several | - | - | -
HMR_2104 | 17beta-estradiol-2,3-quinone [cytosol] ⇌ 17beta-estradiol-2,3-quinone [peroxisome] | several | - | - | -
HMR_2407 | (6Z,9Z,12Z,15Z,18Z)-tetracosapentaenoyl-CoA [cytosol] ⇌ (6Z,9Z,12Z,15Z,18Z)-tetracosapentaenoyl-CoA [peroxisome] | several | - | ENSCCRG00000025744 or ENSCCRG00000035216 | -
HMR_2509 | (6Z,9Z,12Z,15Z,18Z,21Z)-tetracosahexaenoyl-CoA [cytosol] ⇌ (6Z,9Z,12Z,15Z,18Z,21Z)-tetracosahexaenoyl-CoA [peroxisome] | several | - | ENSCCRG00000025744 or ENSCCRG00000035216 | -
HMR_2547 | 5-oxo-EPE [cytosol] ⇌ 5-oxo-EPE [peroxisome] | several | - | - | -
HMR_3008 | ATP [cytosol] + H2O [cytosol] + propanoyl-CoA [cytosol] → ADP [cytosol] + H+ [cytosol] + Pi [cytosol] + propanoyl-CoA [peroxisome] | several | - | ENSCCRG00000002884 or ENSCCRG00000017463 or ENSCCRG00000018107 or ENSCCRG00000025744 or ENSCCRG00000025752 or ENSCCRG00000028011 or ENSCCRG00000030157 or LOC109092736 or ENSCCRG00000033069 or ENSCCRG00000035216 or ENSCCRG00000035334 or LOC109076703 or ENSCCRG00000035634 or ENSCCRG00000038515 or ENSCCRG00000042220 or ENSCCRG00000045759 or LOC109088225 or ENSCCRG00000048155 or ENSCCRG00000048378 or ENSCCRG00000051531 | 18619829
HMR_5362 | propanoyl-CoA [cytosol] ⇌ propanoyl-CoA [peroxisome] | several | - | - | -
HMR_3017 | (13Z)-eicosenoyl-CoA [cytosol] + ATP [cytosol] + H2O [cytosol] → (13Z)-eicosenoyl-CoA [peroxisome] + ADP [cytosol] + H+ [cytosol] + Pi [cytosol] | several | - | ENSCCRG00000002884 or ENSCCRG00000017463 or ENSCCRG00000018107 or ENSCCRG00000025744 or ENSCCRG00000025752 or ENSCCRG00000028011 or ENSCCRG00000030157 or LOC109092736 or ENSCCRG00000033069 or ENSCCRG00000035216 or ENSCCRG00000035334 or LOC109076703 or ENSCCRG00000035634 or ENSCCRG00000038515 or ENSCCRG00000042220 or ENSCCRG00000045759 or LOC109088225 or ENSCCRG00000048155 or ENSCCRG00000048378 or ENSCCRG00000051531 | 18619829
HMR_3018: HMR 3018 | tricosanoyl-CoA [cytosol] ⇌ tricosanoyl-CoA [peroxisome] | several | - | ENSCCRG00000025744 or ENSCCRG00000035216 | -
HMR_3020 | (15Z)-tetracosenoyl-CoA [cytosol] → (15Z)-tetracosenoyl-CoA [peroxisome] | several | - | ENSCCRG00000025744 or ENSCCRG00000035216 | -
HMR_3021: HMR 3021 | 12,15,18,21-tetracosatetraenoyl-CoA [cytosol] ⇌ 12,15,18,21-tetracosatetraenoyl-CoA [peroxisome] | several | - | ENSCCRG00000025744 or ENSCCRG00000035216 | -
HMR_3022 | hexacosanoyl-CoA [cytosol] ⇌ hexacosanoyl-CoA [peroxisome] | several | - | ENSCCRG00000025744 or ENSCCRG00000035216 | 18757502
HMR_3023: HMR 3023 | hexacosenoyl-CoA [cytosol] → hexacosenoyl-CoA [peroxisome] | several | - | ENSCCRG00000025744 or ENSCCRG00000035216 | -
HMR_3024 | (9Z,12Z,15Z,18Z,21Z)-tetracosapentaenoyl-CoA [cytosol] ⇌ (9Z,12Z,15Z,18Z,21Z)-tetracosapentaenoyl-CoA [peroxisome] | several | - | ENSCCRG00000025744 or ENSCCRG00000035216 | -
HMR_3025 | (9Z,12Z,15Z,18Z)-tetracosatetraenoyl-CoA [cytosol] ⇌ (9Z,12Z,15Z,18Z)-tetracosatetraenoyl-CoA [peroxisome] | several | - | ENSCCRG00000025744 or ENSCCRG00000035216 | -
HMR_3473 | AMP [peroxisome] + ATP [cytosol] → AMP [cytosol] + ATP [peroxisome] | several | - | ENSCCRG00000013628 or ENSCCRG00000014784 | 16756494, 9874197, 12445829, 14598172, 18406340, 9759482
HMR_3947 | H2O2 [cytosol] ⇌ H2O2 [peroxisome] | several | - | - | -
HMR_4469 | hydroxypyruvate [cytosol] ⇌ hydroxypyruvate [peroxisome] | several | - | - | -
HMR_4890 | H2O [cytosol] ⇌ H2O [peroxisome] | several | - | - | 3888072, 4684694
HMR_4900 | O2 [cytosol] ⇌ O2 [peroxisome] | several | - | - | -
HMR_4908 | ADP [cytosol] + ATP [peroxisome] ⇌ ADP [peroxisome] + ATP [cytosol] | several | - | ENSCCRG00000009046 or ENSCCRG00000010629 or ENSCCRG00000011140 or ENSCCRG00000014660 or ENSCCRG00000029218 or ENSCCRG00000036276 or ENSCCRG00000036419 or ENSCCRG00000036679 or ak9 or ENSCCRG00000048875 | 1459, 18406340, 8132483, 14598172
HMR_4915 | CoA [cytosol] ⇌ CoA [peroxisome] | several | - | - | 14598172
HMR_4924 | CO2 [cytosol] ⇌ CO2 [peroxisome] | several | - | - | 3888072, 911815
HMR_4945 | formyl-CoA [cytosol] ⇌ formyl-CoA [peroxisome] | several | - | - | 11300510, 16171773, 18288723, 3768436, 911815
HMR_5344 | H+ [cytosol] + Pi [cytosol] ⇌ H+ [peroxisome] + Pi [peroxisome] | several | - | - | 8691743
HMR_5346 | PPi [cytosol] ⇌ PPi [peroxisome] | several | - | - | 3031070, 6253473
HMR_5453 | Na+ [cytosol] ⇌ Na+ [peroxisome] | several | - | - | -
HMR_6937 | spermidine [cytosol] ⇌ spermidine [peroxisome] | several | - | - | -
HMR_7590 | acylglycerone-phosphate [cytosol] ⇌ acylglycerone-phosphate [peroxisome] | several | - | - | -
HMR_7596 | alkyl-glycerone-3-phosphate [cytosol] ⇌ alkyl-glycerone-3-phosphate [peroxisome] | several | - | - | -
HMR_7707 | glyoxalate [cytosol] ⇌ glyoxalate [peroxisome] | several | - | - | -
HMR_7771 | NAD+ [peroxisome] → NAD+ [cytosol] | several | - | - | -
HMR_7775 | NADH [cytosol] → NADH [peroxisome] | several | - | - | -
HMR_7777 | NADP+ [peroxisome] → NADP+ [cytosol] | several | - | - | -
HMR_7779 | NADPH [cytosol] → NADPH [peroxisome] | several | - | - | -
HMR_7782 | ADP [cytosol] ⇌ ADP [peroxisome] | several | - | - | -
HMR_7783 | AMP [cytosol] ⇌ AMP [peroxisome] | several | - | - | -
HMR_7785 | ATP [cytosol] ⇌ ATP [peroxisome] | several | - | - | -
HMR_7788 | FADH2 [cytosol] ⇌ FADH2 [peroxisome] | several | - | - | -
HMR_7790 | FAD [cytosol] ⇌ FAD [peroxisome] | several | - | - | -
HMR_8020 | 1-piperideine-6-carboxylate [cytosol] ⇌ 1-piperideine-6-carboxylate [peroxisome] | several | - | - | -
HMR_8359 | acetaldehyde [cytosol] ⇌ acetaldehyde [peroxisome] | several | - | - | -
HMR_8414 | O2- [cytosol] ⇌ O2- [peroxisome] | several | - | - | -
HMR_8756 | ethanol [cytosol] ⇌ ethanol [peroxisome] | several | - | - | -
HMR_8860 | urate [peroxisome] → urate [cytosol] | several | - | - | -
HMR_8926 | NH3 [cytosol] ⇌ NH3 [peroxisome] | several | - | - | -
HMR_9181 | D-arginine [cytosol] ⇌ D-arginine [peroxisome] | several | - | - | -
HMR_9680: Oxaloacetate transport, glycosomal | OAA [peroxisome] ⇌ OAA [cytosol] | several | - | - | -
OAAt: Transport of Oxaloacetate, Proton Symport | H+ [cytosol] + OAA [cytosol] ⇌ H+ [extracellular] + OAA [extracellular] | several | 5.3.2.2 | - | 10722937
HMR_9017 | NADPH [cytosol] → NADPH [nucleus] | several | - | - | -
HMR_1089 | leukotriene E4 [cytosol] ⇌ leukotriene E4 [nucleus] | several | - | - | -
HMR_1090 | acetyl-CoA [cytosol] ⇌ acetyl-CoA [nucleus] | several | - | - | -
HMR_1095: HMR 1095 | H+ [cytosol] ⇌ H+ [nucleus] | several | - | - | -
HMR_4274 | deamido-NAD [cytosol] ⇌ deamido-NAD [nucleus] | several | - | - | -
HMR_4277 | NH3 [cytosol] ⇌ NH3 [nucleus] | several | - | - | -
HMR_4535 | CMP-N-acetylneuraminate [cytosol] ⇌ CMP-N-acetylneuraminate [nucleus] | several | - | slc35a1 or ENSCCRG00000018628 | -
HMR_4538 | 4alpha-hydroxytetrahydrobiopterin [cytosol] ⇌ 4alpha-hydroxytetrahydrobiopterin [nucleus] | several | - | - | -
HMR_4893 | H2O [cytosol] ⇌ H2O [nucleus] | several | - | - | -
HMR_4904 | O2 [cytosol] ⇌ O2 [nucleus] | several | - | - | -
HMR_4916 | CoA [cytosol] ⇌ CoA [nucleus] | several | - | - | 14598172
HMR_5422 | PPi [cytosol] ⇌ PPi [nucleus] | several | - | - | -
HMR_5423 | CTP [cytosol] ⇌ CTP [nucleus] | several | - | - | -
HMR_6617: HMR 6617 | thioredoxin [cytosol] ⇌ thioredoxin [nucleus] | several | - | - | -
HMR_6619: HMR 6619 | oxidized thioredoxin [cytosol] ⇌ oxidized thioredoxin [nucleus] | several | - | - | -
HMR_7653 | 5-pp-inspP5 [cytosol] ⇌ 5-pp-inspP5 [nucleus] | several | - | - | -
HMR_7664 | biocytin [cytosol] ⇌ biocytin [nucleus] | several | - | - | -
HMR_7712 | AMP [cytosol] ⇌ AMP [nucleus] | several | - | - | -
HMR_7763 | H2O2 [cytosol] ⇌ H2O2 [nucleus] | several | - | - | -
HMR_7764 | Pi [cytosol] ⇌ Pi [nucleus] | several | - | - | -
HMR_7765 | SAM [cytosol] ⇌ SAM [nucleus] | several | - | - | -
HMR_7767 | SAH [cytosol] ⇌ SAH [nucleus] | several | - | - | -
HMR_7773 | NAD+ [cytosol] ⇌ NAD+ [nucleus] | several | - | - | -
HMR_7786 | ATP [cytosol] ⇌ ATP [nucleus] | several | - | - | -
HMR_7792 | GTP [cytosol] ⇌ GTP [nucleus] | several | - | - | -
HMR_7795 | ITP [cytosol] ⇌ ITP [nucleus] | several | - | - | -
HMR_7796 | UTP [cytosol] ⇌ UTP [nucleus] | several | - | ((ENSCCRG00000024575 or ENSCCRG00000044579) and (ENSCCRG00000016345 or ENSCCRG00000029480) and (ENSCCRG00000000856 or ENSCCRG00000000895) and (ENSCCRG00000028722 or ENSCCRG00000042732) and ENSCCRG00000033870 and ENSCCRG00000041643 and ENSCCRG00000043190) or ENSCCRG00000001702 or ENSCCRG00000002376 or ENSCCRG00000003121 or ENSCCRG00000003127 or ENSCCRG00000006871 or ENSCCRG00000007575 or ENSCCRG00000011840 or ENSCCRG00000014568 or ENSCCRG00000017126 or ENSCCRG00000022139 or ENSCCRG00000023548 or ENSCCRG00000026053 or ENSCCRG00000029280 or ENSCCRG00000029664 or ENSCCRG00000029920 or ENSCCRG00000030730 or ENSCCRG00000034153 or ENSCCRG00000034247 or ENSCCRG00000034398 or ENSCCRG00000034866 or ENSCCRG00000039146 or ENSCCRG00000039603 or ENSCCRG00000040401 or ENSCCRG00000045904 or ENSCCRG00000046551 or ENSCCRG00000047561 or ENSCCRG00000048156 or ENSCCRG00000048157 or ENSCCRG00000049298 or ENSCCRG00000050740 | -
HMR_7855 | dITP [cytosol] ⇌ dITP [nucleus] | several | - | - | -
HMR_7857 | dTTP [cytosol] ⇌ dTTP [nucleus] | several | - | - | -
HMR_7860 | dCTP [cytosol] ⇌ dCTP [nucleus] | several | - | - | -
HMR_7861 | dATP [cytosol] ⇌ dATP [nucleus] | several | - | - | -
HMR_7862 | dGTP [cytosol] ⇌ dGTP [nucleus] | several | - | - | -
HMR_7877 | dIDP [cytosol] ⇌ dIDP [nucleus] | several | - | - | -
HMR_8028 | [protein]-N6,N6,N6-trimethyl-L-lysine [nucleus] → [protein]-N6,N6,N6-trimethyl-L-lysine [endoplasmic reticulum] | several | - | - | -
HMR_8082 | cGMP [cytosol] ⇌ cGMP [nucleus] | several | - | - | -
HMR_8412 | O2- [cytosol] ⇌ O2- [nucleus] | several | - | - | -
HMR_8639 | DNA [cytosol] ⇌ DNA [nucleus] | several | - | (ENSCCRG00000024575 or ENSCCRG00000044579) and (ENSCCRG00000007575 or ENSCCRG00000050740) and (ENSCCRG00000017126 or ENSCCRG00000040401) and (ENSCCRG00000029280 or ENSCCRG00000039603) and (LOC109105778 or ENSCCRG00000023205 or ENSCCRG00000051091) and (ENSCCRG00000023548 or ENSCCRG00000029664 or ENSCCRG00000030730) and (ENSCCRG00000013719 or ENSCCRG00000013852 or ENSCCRG00000039901 or ENSCCRG00000040043) and (ENSCCRG00000028722 or ENSCCRG00000042732) and (ENSCCRG00000034398 or ENSCCRG00000049298) and (ENSCCRG00000001702 or ENSCCRG00000002376 or ENSCCRG00000003121 or ENSCCRG00000003127 or ENSCCRG00000029920) and (ENSCCRG00000044305 or ENSCCRG00000048977) and (ENSCCRG00000029464 or ENSCCRG00000052518) and (ENSCCRG00000014568 or ENSCCRG00000045904 or ENSCCRG00000046551) and (ENSCCRG00000004649 or LOC109074949 or ENSCCRG00000044703 or ENSCCRG00000047062) and (ENSCCRG00000014894 or ENSCCRG00000014978 or ENSCCRG00000041197 or ENSCCRG00000045588) and (ENSCCRG00000011840 or ENSCCRG00000047561) and (ENSCCRG00000000656 or ndc1 or ENSCCRG00000044597) and (ENSCCRG00000016345 or ENSCCRG00000029480) and (ENSCCRG00000000856 or ENSCCRG00000000895) and (LOC109057920 or ENSCCRG00000015528 or ENSCCRG00000027145 or ENSCCRG00000029056) and ENSCCRG00000006871 and aaas and ENSCCRG00000026053 and ENSCCRG00000033870 and ENSCCRG00000034247 and ENSCCRG00000034866 and ENSCCRG00000039146 and ENSCCRG00000041643 and ENSCCRG00000043190 | -
HMR_8789 | nicotinamide D-ribonucleotide [cytosol] ⇌ nicotinamide D-ribonucleotide [nucleus] | several | - | - | -
HMR_8837 | phosphatidylinositol-4,5-bisphosphate [cytosol] ⇌ phosphatidylinositol-4,5-bisphosphate [nucleus] | several | - | - | -
HMR_8838 | 1-phosphatidyl-1D-myo-inositol-4-phosphate [cytosol] ⇌ 1-phosphatidyl-1D-myo-inositol-4-phosphate [nucleus] | several | - | - | -
HMR_8839 | 1D-myo-inositol-1,3,4,5,6-pentakisphosphate [cytosol] ⇌ 1D-myo-inositol-1,3,4,5,6-pentakisphosphate [nucleus] | several | - | - | -
HMR_8840 | 1D-myo-inositol-1,3,4,6-tetrakisphosphate [cytosol] ⇌ 1D-myo-inositol-1,3,4,6-tetrakisphosphate [nucleus] | several | - | - | -
HMR_8841 | 1D-myo-inositol-1,4-bisphosphate [cytosol] ⇌ 1D-myo-inositol-1,4-bisphosphate [nucleus] | several | - | - | -
HMR_8842 | inositol-1-phosphate [cytosol] ⇌ inositol-1-phosphate [nucleus] | several | - | - | -
HMR_8843 | myo-inositol-hexakisphosphate [cytosol] ⇌ myo-inositol-hexakisphosphate [nucleus] | several | - | - | -
HMR_8844 | 1D-myo-inositol-bisdiphosphate-tetrakisphosphate [cytosol] ⇌ 1D-myo-inositol-bisdiphosphate-tetrakisphosphate [nucleus] | several | - | - | -
HMR_8845 | triphosphate [cytosol] ⇌ triphosphate [nucleus] | several | - | - | -
HMR_8909 | IDP [cytosol] ⇌ IDP [nucleus] | several | - | - | -
HMR_9673 | tetrahydrobiopterin [nucleus] ⇌ tetrahydrobiopterin [cytosol] | several | - | - | -
THBPTt: Transport of 5,6,7,8-Tetrahydrobiopterin | tetrahydrobiopterin [cytosol] ⇌ tetrahydrobiopterin [extracellular] | several | - | - | 24870542
HMR_9674: HMR 9674 | 1,2-diacylglycerol-LD-TAG pool [nucleus] → 1,2-diacylglycerol-LD-TAG pool [cytosol] | several | - | - | -
DAGt: Diacylglycerol Transport | 1,2-diacylglycerol-LD-TAG pool [extracellular] ⇌ 1,2-diacylglycerol-LD-TAG pool [cytosol] | several | 2.7.1.107 | - | -
HMR_8638 | se-adenosylselenomethionine [cytosol] ⇌ se-adenosylselenomethionine [nucleus] | several | - | - | -
HMR_8642 | se-adenosyl-L-selenohomocysteine [cytosol] ⇌ se-adenosyl-L-selenohomocysteine [nucleus] | several | - | - | -
HMR_4314 | D-glucitol [cytosol] ⇌ D-glucitol [lysosome] | several | - | ENSCCRG00000000173 or ENSCCRG00000001609 or ENSCCRG00000006200 or ENSCCRG00000007010 or ENSCCRG00000009377 or ENSCCRG00000009617 or ENSCCRG00000010260 or LOC109061084 or ENSCCRG00000029263 or ENSCCRG00000029759 or ENSCCRG00000031272 or ENSCCRG00000033219 or ENSCCRG00000041856 or ENSCCRG00000042345 or LOC109071331 | -
HMR_9016 | NADPH [cytosol] → NADPH [lysosome] | several | - | - | -
HMR_9018 | ADP [cytosol] → ADP [lysosome] | several | - | - | -
HMR_0791 | D-galactosyl-N-acylsphingosine [cytosol] ⇌ D-galactosyl-N-acylsphingosine [lysosome] | several | - | - | -
HMR_0796 | SM pool [cytosol] ⇌ SM pool [lysosome] | several | - | - | -
HMR_5249: HMR 5249 | SM pool [lysosome] → SM pool [endoplasmic reticulum] | several | - | - | -
HMR_0771: HMR 0771 | SM pool [cytosol] ⇌ SM pool [endoplasmic reticulum] | several | - | - | -
HMR_0798 | sphingosine [cytosol] ⇌ sphingosine [lysosome] | several | - | - | -
HMR_0802 | globotriaosylceramide [cytosol] ⇌ globotriaosylceramide [lysosome] | several | - | - | -
HMR_0831: HMR 0831 | GM1 [cytosol] ⇌ GM1 [lysosome] | several | - | - | -
HMR_0913: HMR 0913 | psychosine [cytosol] ⇌ psychosine [lysosome] | several | - | - | -
HMR_0929 | PAPS [cytosol] ⇌ PAPS [lysosome] | several | - | - | -
HMR_2040 | estrone [cytosol] ⇌ estrone [lysosome] | several | - | - | -
HMR_2087: HMR 2087 | 4-hydroxy-17beta-estradiol [cytosol] ⇌ 4-hydroxy-17beta-estradiol [lysosome] | several | - | - | -
HMR_2090: HMR 2090 | 17beta-estradiol-3,4-semiquinone [cytosol] ⇌ 17beta-estradiol-3,4-semiquinone [lysosome] | several | - | - | -
HMR_2101 | 17beta-estradiol-2,3-semiquinone [cytosol] ⇌ 17beta-estradiol-2,3-semiquinone [lysosome] | several | - | - | -
HMR_3987 | chitobiose [extracellular] → chitobiose [lysosome] | several | - | - | 17267599
HMR_4887 | H2O [cytosol] → H2O [lysosome] | several | - | - | 3888072, 4684694
HMR_4903 | O2 [cytosol] ⇌ O2 [lysosome] | several | - | - | -
HMR_4907 | ADP [lysosome] + ATP [cytosol] → ADP [cytosol] + ATP [lysosome] | several | - | ENSCCRG00000009046 or ENSCCRG00000010629 or ENSCCRG00000011140 or ENSCCRG00000014660 or ENSCCRG00000029218 or ENSCCRG00000036276 or ENSCCRG00000036419 or ENSCCRG00000036679 or ak9 or ENSCCRG00000048875 | 1459, 18406340, 8132483, 14598172
HMR_4962 | N-acetylglucosamine [lysosome] → N-acetylglucosamine [cytosol] | several | - | - | 3988731, 6706970, 7050120
HMR_4960 | N-acetylglucosamine [cytosol] ⇌ N-acetylglucosamine [endoplasmic reticulum] | several | - | - | 3988731, 6706970, 7050120
HMR_4961 | N-acetylglucosamine [lysosome] ⇌ N-acetylglucosamine [endoplasmic reticulum] | several | - | - | 3988731, 6706970, 7050120
HMR_5047 | Pi [lysosome] → Pi [cytosol] | several | - | ENSCCRG00000004368 or ENSCCRG00000039309 | 8691743
HMR_5048 | arginine [lysosome] → arginine [cytosol] | several | - | ENSCCRG00000028228 or ENSCCRG00000035625 | 17466261, 7718542, 10049700, 10072483, 10391915, 10574970, 11004451, 11311135, 11389679, 11557028, 11564694, 11742812, 11827462, 12117417, 12824232, 14574404, 14770310, 7690540, 9751058, 9759917, 12883891, 16288981, 1904693, 4424190, 6432599, 9868191, 15465786, 16082501
HMR_5049 | asparagine [lysosome] → asparagine [cytosol] | several | - | ENSCCRG00000028228 or ENSCCRG00000035625 | 11452978
HMR_5050 | aspartate [lysosome] → aspartate [cytosol] | several | - | ENSCCRG00000028228 or ENSCCRG00000035625 | -
HMR_5051 | cysteine [lysosome] → cysteine [cytosol] | several | - | ENSCCRG00000028228 or ENSCCRG00000035625 | 911815
HMR_5052 | glutamine [lysosome] → glutamine [cytosol] | several | - | ENSCCRG00000028228 or ENSCCRG00000035625 | 11311135, 11742806, 15280038, 16785209, 9829974
HMR_5053 | glycine [lysosome] → glycine [cytosol] | several | - | ENSCCRG00000028228 or ENSCCRG00000035625 | 16171773, 911815
HMR_5054 | histidine [lysosome] → histidine [cytosol] | several | - | ENSCCRG00000028228 or ENSCCRG00000035625 | 14770310, 11004451, 15465786, 16082501, 17466261, 7718542, 10049700, 10072483, 10391915, 10574970, 11311135, 11389679, 11557028, 11564694, 11742812, 11827462, 12117417, 12824232, 14574404, 7690540, 9751058, 9759917, 12883891, 16288981, 1904693, 4424190, 6432599, 9868191
HMR_5055 | leucine [lysosome] → leucine [cytosol] | several | - | ENSCCRG00000028228 or ENSCCRG00000035625 | 911815, 12930836, 16288981
HMR_5056 | lysine [lysosome] → lysine [cytosol] | several | - | ENSCCRG00000028228 or ENSCCRG00000035625 | 17466261, 7718542, 10049700, 10072483, 10391915, 10574970, 11004451, 11311135, 11389679, 11557028, 11564694, 11742812, 11827462, 12117417, 12824232, 14574404, 14770310, 7690540, 9751058, 9759917, 12883891, 16288981, 1904693, 4424190, 6432599, 9868191, 15465786, 16082501
HMR_5057 | methionine [lysosome] → methionine [cytosol] | several | - | ENSCCRG00000028228 or ENSCCRG00000035625 | 12930836, 16288981, 911815, 10049700, 10574970, 11389679, 11557028, 11564694, 12824232, 14574404
HMR_5058 | phenylalanine [lysosome] → phenylalanine [cytosol] | several | - | ENSCCRG00000028228 or ENSCCRG00000035625 | 10049700, 10574970, 11389679, 11557028, 11564694, 12824232, 14574404
HMR_5059 | proline [lysosome] → proline [cytosol] | several | - | ENSCCRG00000028228 or ENSCCRG00000035625 | 11004451, 911815
HMR_5060 | serine [lysosome] → serine [cytosol] | several | - | ENSCCRG00000028228 or ENSCCRG00000035625 | 11004451, 911815
HMR_5061 | tryptophan [lysosome] → tryptophan [cytosol] | several | - | ENSCCRG00000028228 or ENSCCRG00000035625 | -
HMR_5062 | tyrosine [lysosome] → tyrosine [cytosol] | several | - | ENSCCRG00000002053 or ENSCCRG00000028228 or LOC109101966 or ENSCCRG00000035625 | 12930836, 16288981, 911815, 10049700, 10574970, 11389679, 11557028, 11564694, 12824232, 14574404
HMR_5063 | valine [lysosome] → valine [cytosol] | several | - | ENSCCRG00000028228 or ENSCCRG00000035625 | -
HMR_5064 | alanine [lysosome] → alanine [cytosol] | several | - | ENSCCRG00000028228 or ENSCCRG00000035625 | 4684694, 911815
HMR_5065 | isoleucine [lysosome] → isoleucine [cytosol] | several | - | ENSCCRG00000028228 or ENSCCRG00000035625 | 11004451, 11078698, 11311135, 11742806, 16785209, 911815
HMR_5066 | threonine [lysosome] → threonine [cytosol] | several | - | ENSCCRG00000028228 or ENSCCRG00000035625 | 911815
HMR_5067 | glutamate [lysosome] → glutamate [cytosol] | several | - | ENSCCRG00000028228 or ENSCCRG00000035625 | -
HMR_5226 | GM2A [cytosol] → GM2A [lysosome] | several | - | - | -
HMR_5228 | apocytochrome-C [cytosol] → apocytochrome-C [lysosome] | several | - | - | -
HMR_5230 | LPL [cytosol] → LPL [lysosome] | several | - | - | -
HMR_7199: HMR 7199 | [protein]-L-serine [cytosol] ⇌ [protein]-L-serine [lysosome] | several | - | - | -
HMR_7198: HMR 7198 | [protein]-L-serine [lysosome] ⇌ [protein]-L-serine [endoplasmic reticulum] | several | - | - | -
HMR_7432: HMR 7432 | [protein]-L-serine [Golgi apparatus] ⇌ [protein]-L-serine [lysosome] | several | - | - | -
HMR_7252 | D-xylose [lysosome] → D-xylose [cytosol] | several | - | - | -
HMR_8867 | D-xylose [cytosol] ⇌ D-xylose [extracellular] | several | - | ENSCCRG00000005371 or ENSCCRG00000021540 or LOC109056673 or ENSCCRG00000024220 or ENSCCRG00000035654 or ENSCCRG00000036799 or ENSCCRG00000038383 or ENSCCRG00000040669 | -
HMR_7283 | [protein]-L-asparagine [cytosol] ⇌ [protein]-L-asparagine [lysosome] | several | - | - | -
HMR_7284 | [protein]-L-asparagine [lysosome] ⇌ [protein]-L-asparagine [endoplasmic reticulum] | several | - | - | -
HMR_7430 | mannose [lysosome] → mannose [cytosol] | several | - | - | -
HMR_4973 | mannose [cytosol] ⇌ mannose [extracellular] | several | - | ENSCCRG00000005371 or LOC122135085 or ENSCCRG00000011121 or ENSCCRG00000021540 or LOC109056673 or ENSCCRG00000024220 or ENSCCRG00000027703 or ENSCCRG00000031019 or ENSCCRG00000031309 or ENSCCRG00000035654 or ENSCCRG00000036799 or ENSCCRG00000038383 or ENSCCRG00000040083 or ENSCCRG00000040669 or ENSCCRG00000048384 or ENSCCRG00000052360 | 12750891
HMR_4975 | mannose [extracellular] + Na+ [extracellular] → mannose [cytosol] + Na+ [cytosol] | several | - | ENSCCRG00000004378 or ENSCCRG00000021465 or ENSCCRG00000023332 | -
HMR_7470 | UDP-N-acetyl-D-galactosamine [cytosol] ⇌ UDP-N-acetyl-D-galactosamine [lysosome] | several | - | - | -
HMR_7710 | adenine [cytosol] ⇌ adenine [lysosome] | several | - | ENSCCRG00000024770 or ENSCCRG00000025614 | -
HMR_7711: HMR 7711 | AMP [cytosol] ⇌ AMP [lysosome] | several | - | - | -
HMR_7720: HMR 7720 | CMP [cytosol] ⇌ CMP [lysosome] | several | - | - | -
HMR_7724: HMR 7724 | dTMP [cytosol] ⇌ dTMP [lysosome] | several | - | - | -
HMR_7730 | CoA [cytosol] ⇌ CoA [lysosome] | several | - | - | -
HMR_7732 | dephospho-CoA [cytosol] ⇌ dephospho-CoA [lysosome] | several | - | - | -
HMR_7762 | H2O2 [cytosol] ⇌ H2O2 [lysosome] | several | - | - | -
HMR_7799 | ATP [cytosol] + 3 H+ [cytosol] + H2O [cytosol] → ADP [cytosol] + 4 H+ [lysosome] + Pi [cytosol] | several | - | LOC109113806 or ENSCCRG00000000394 or ENSCCRG00000003008 or ENSCCRG00000008893 or ENSCCRG00000010051 or ENSCCRG00000011555 or ENSCCRG00000012790 or ENSCCRG00000018150 or ENSCCRG00000020121 or ENSCCRG00000021450 or ENSCCRG00000021823 or LOC109050389 or ENSCCRG00000023600 or ENSCCRG00000025224 or ENSCCRG00000026721 or ENSCCRG00000028385 or ENSCCRG00000028659 or ENSCCRG00000030452 or atp6v0ca or ENSCCRG00000042631 or ENSCCRG00000043372 or ENSCCRG00000047767 or tcirg1a or atp6ap1a or ENSCCRG00000051133 or ENSCCRG00000051159 | -
HMR_7907 | de-Fuc form of PA6 [extracellular] → de-Fuc form of PA6 [lysosome] | several | - | - | -
HMR_7927 | 10-formyl-THF [cytosol] ⇌ 10-formyl-THF [lysosome] | several | - | - | -
HMR_8118 | pentaglutamyl-folate(DHF) [cytosol] → pentaglutamyl-folate(DHF) [lysosome] | several | - | - | -
HMR_8131 | dihydrofolate [cytosol] ⇌ dihydrofolate [lysosome] | several | - | - | -
HMR_8196 | beta-GalNAc-globoside [cytosol] ⇌ beta-GalNAc-globoside [lysosome] | several | - | - | -
HMR_8200 | alpha-GalNAc-globoside [cytosol] ⇌ alpha-GalNAc-globoside [lysosome] | several | - | - | -
HMR_8203 | globoside [cytosol] ⇌ globoside [lysosome] | several | - | - | -
HMR_8208 | sulfatide galactocerebroside [cytosol] ⇌ sulfatide galactocerebroside [lysosome] | several | - | - | -
HMR_8216 | digalactosylceramide [cytosol] ⇌ digalactosylceramide [lysosome] | several | - | - | -
HMR_8370 | N-acetylgalactosamine [lysosome] → N-acetylgalactosamine [cytosol] | several | - | - | -
HMR_8193 | N-acetylgalactosamine [cytosol] ⇌ N-acetylgalactosamine [Golgi apparatus] | several | - | - | -
ACGALtr: N-Acetylgalactosamine Export | N-acetylgalactosamine [cytosol] → N-acetylgalactosamine [extracellular] | several | - | - | 25901891
HMR_8491 | dAMP [cytosol] ⇌ dAMP [lysosome] | several | - | - | -
HMR_8588: HMR 8588 | maltose [cytosol] ⇌ maltose [lysosome] | several | - | - | -
HMR_8590: HMR 8590 | maltotriose [cytosol] ⇌ maltotriose [lysosome] | several | - | - | -
HMR_8753 | methanol [cytosol] ⇌ methanol [lysosome] | several | - | - | -
HMR_8765 | galactose [lysosome] → galactose [cytosol] | several | - | - | -
HMR_4858 | galactose [cytosol] ⇌ galactose [extracellular] | several | - | ENSCCRG00000005371 or LOC122135085 or ENSCCRG00000011121 or ENSCCRG00000021540 or LOC109056673 or ENSCCRG00000024220 or ENSCCRG00000027703 or ENSCCRG00000028461 or ENSCCRG00000031019 or ENSCCRG00000031309 or ENSCCRG00000035654 or ENSCCRG00000036799 or ENSCCRG00000038383 or ENSCCRG00000039374 or ENSCCRG00000040083 or ENSCCRG00000040669 or ENSCCRG00000048384 or ENSCCRG00000052360 or LOC109062875 or ENSCCRG00000052607 or ENSCCRG00000052612 | 11780753, 11882499, 12750891, 16669350, 1701966, 3399500
HMR_8876 | galactose [extracellular] + Na+ [extracellular] → galactose [cytosol] + Na+ [cytosol] | several | - | ENSCCRG00000004378 or ENSCCRG00000021465 or ENSCCRG00000023332 | -
GALt2_2: D-Galactose Transport via Proton Symport | galactose [extracellular] + 2 H+ [extracellular] ⇌ galactose [cytosol] + 2 H+ [cytosol] | several | 2.4.1.92 | slc5a1 or ENSCCRG00000052456 | 11024018, 11034615, 12748858, 2490366, 8063771
HMR_8877 | galactose [extracellular] + 2 Na+ [extracellular] → galactose [cytosol] + 2 Na+ [cytosol] | several | - | slc5a1 or ENSCCRG00000052456 | -
GALSGLT1le: Transport of D-Galactose from Extracellular Space to Cytosol of Mucosal Cells in Small Intestine | ATP [cytosol] + galactose [extracellular] + H2O [cytosol] + 2 Na+ [extracellular] → ADP [cytosol] + galactose [cytosol] + H+ [cytosol] + 2 Na+ [cytosol] + Pi [cytosol] | several | - | slc5a1 or ENSCCRG00000052456 | 20522896, 14642859
HMR_8858 | UDP [cytosol] ⇌ UDP [lysosome] | several | - | - | -
HMR_8875 | 6-deoxy-L-galactose [lysosome] → 6-deoxy-L-galactose [cytosol] | several | - | - | -
HMR_8885 | glucose [lysosome] → glucose [cytosol] | several | - | - | -
HMR_5029 | glucose [cytosol] ⇌ glucose [extracellular] | several | - | ENSCCRG00000005371 or LOC122135085 or ENSCCRG00000011121 or LOC109109848 or slc2a5 or ENSCCRG00000016741 or ENSCCRG00000018330 or ENSCCRG00000018750 or ENSCCRG00000019799 or ENSCCRG00000021540 or LOC109056673 or ENSCCRG00000024220 or ENSCCRG00000024730 or ENSCCRG00000027703 or ENSCCRG00000027782 or ENSCCRG00000028461 or ENSCCRG00000030550 or ENSCCRG00000031019 or ENSCCRG00000031309 or slc2a15b or slc2a6 or ENSCCRG00000033524 or ENSCCRG00000034481 or ENSCCRG00000035654 or ENSCCRG00000036799 or ENSCCRG00000038383 or ENSCCRG00000039374 or ENSCCRG00000040083 or ENSCCRG00000040669 or ENSCCRG00000043376 or ENSCCRG00000047137 or ENSCCRG00000048384 or ENSCCRG00000049006 or ENSCCRG00000052360 or LOC109062875 or ENSCCRG00000052607 or ENSCCRG00000052612 | 11780753, 11780754, 11882499, 16314530, 16669350, 9770484
HMR_5450 | glucose [extracellular] + Na+ [extracellular] → glucose [cytosol] + Na+ [cytosol] | several | - | ENSCCRG00000001602 or ENSCCRG00000004378 or ENSCCRG00000017888 or ENSCCRG00000018750 or ENSCCRG00000020496 or ENSCCRG00000021465 or ENSCCRG00000023332 or ENSCCRG00000024569 or slc5a11 | 12748858
HMR_7675 | glucose [cytosol] ⇌ glucose [Golgi apparatus] | several | - | LOC122135085 or ENSCCRG00000011121 or ENSCCRG00000031019 or ENSCCRG00000031309 or ENSCCRG00000040083 | -
HMR_5027 | glucose [cytosol] ⇌ glucose [endoplasmic reticulum] | several | - | LOC122135085 or ENSCCRG00000011121 or ENSCCRG00000031019 or ENSCCRG00000031309 or ENSCCRG00000040083 | 11780753, 11780754, 11882499, 16314530, 16669350, 9770484
GLCMter: Glucose Transport via Membrane Vesicle | glucose [endoplasmic reticulum] → glucose [extracellular] | several | 3.2.1.31 | - | 11882499
HMR_8884 | glucose [extracellular] + 2 Na+ [extracellular] → glucose [cytosol] + 2 Na+ [cytosol] | several | - | slc5a1 or ENSCCRG00000052456 | -
GLCt2_2: Transport of D-Glucose  via Proton Symport | glucose [extracellular] + 2 H+ [extracellular] ⇌ glucose [cytosol] + 2 H+ [cytosol] | several | 3.2.1.50 | slc5a1 or ENSCCRG00000052456 | 11024018, 11034615, 12748858, 2490366, 8063771
GLCSGLT1le: Transport of D-Glucose from Extracellular Space to Cytosol of Mucosal Cells in Small Intestine | ATP [cytosol] + glucose [extracellular] + H2O [cytosol] + 2 Na+ [extracellular] → ADP [cytosol] + glucose [cytosol] + H+ [cytosol] + 2 Na+ [cytosol] + Pi [cytosol] | several | - | slc5a1 or ENSCCRG00000052456 | 20522896, 14642859
HMR_8908 | H+ [cytosol] + L-iduronic acid [cytosol] ⇌ H+ [lysosome] + L-iduronic acid [lysosome] | several | - | ENSCCRG00000001381 or ENSCCRG00000036139 | -
HMR_9672 | fatty acid pool [lysosome] → fatty acid pool [cytosol] | several | - | - | -
HMR_8720 | fatty acid pool [cytosol] → fatty acid pool [extracellular] | several | - | - | -
HMR_10039: fatty acid pool transport (Cytosol to Peroxisome) | fatty acid pool [cytosol] ⇌ fatty acid pool [peroxisome] | several | - | - | -
HMR_0612 | CDP-diacylglycerol-LD-PI pool [lysosome] → CDP-diacylglycerol-LD-PI pool [endoplasmic reticulum] | several | - | - | -
HMR_5248 | TAG-LD pool [lysosome] → TAG-LD pool [endoplasmic reticulum] | several | - | - | 10856719
HMR_0664 | TAG-LD pool [cytosol] ⇌ TAG-LD pool [endoplasmic reticulum] | several | - | ENSCCRG00000001059 or ENSCCRG00000006944 or ENSCCRG00000026825 or ENSCCRG00000034813 or LOC109076568 | 10856719
HMR_5250 | PI pool [lysosome] → PI pool [endoplasmic reticulum] | several | - | - | -
HMR_0467: HMR 0467 | PI pool [cytosol] ⇌ PI pool [endoplasmic reticulum] | several | - | - | -
HMR_5251 | PC-LD pool [lysosome] → PC-LD pool [endoplasmic reticulum] | several | - | - | -
HMR_0461 | PC-LD pool [cytosol] ⇌ PC-LD pool [endoplasmic reticulum] | several | - | ENSCCRG00000034343 or ENSCCRG00000039736 or ENSCCRG00000049126 | -
HMR_5252 | PE-LD pool [lysosome] → PE-LD pool [endoplasmic reticulum] | several | - | - | -
HMR_0464 | PE-LD pool [cytosol] ⇌ PE-LD pool [endoplasmic reticulum] | several | - | - | -
PEHSFABPe: Transport of Lysophosphatidylethanolamine | 2 PE-LD pool [cytosol] ⇌ 2 PE-LD pool [endoplasmic reticulum] | several | - | ENSCCRG00000000379 or ENSCCRG00000000393 or ENSCCRG00000007861 or ENSCCRG00000020112 or LOC109095519 or ENSCCRG00000031671 | 9555061, 9054409, 9082452